AMP biosynthesis via salvage pathway in Pycnonotus jocosus

Class: Purine metabolism. Proteins placed by automatic annotation (unreviewed entries).

Sub-pathway: AMP from adenine
Step 1 of 1: adenine phosphoribosyltransferase (EC 2.4.2.7). Genes: Aprt (PYCJOC_R02044, A0A7L2P7R8)
  AMP + diphosphate = 5-phospho-alpha-D-ribose 1-diphosphate + adenine [RHEA:16609]

Sub-pathway: AMP from adenosine
Step 1 of 1: adenosine kinase (EC 2.7.1.20). Genes: Adk (PYCJOC_R06475, A0A7L2NR85)
  adenosine + ATP = AMP + ADP + H(+) [RHEA:20824]
